Oxidative phosphorylation in Sphingobium herbicidovorans NBRC 16415

Class: Energy metabolism. Proteins placed by automatic annotation (unreviewed entries).

Member: cytochrome-c oxidase (EC 7.1.1.9). Genes: BV98_002822 (A0A086P7L5), BV98_000786 (A0A086PD28), BV98_000652 (A0A086PDI7)
  4 Fe(II)-[cytochrome c] + O2 + 8 H(+)(in) = 4 Fe(III)-[cytochrome c] + 2 H2O + 4 H(+)(out) [RHEA:11436]
Other members. Genes: BV98_002819 (A0A086P7L2), BV98_000655 (A0A086PDJ0)
